Glyoxylate and dicarboxylate metabolism in Cellulomonas septica
Subsystem of 285080.3 (emmamglass/ProbioticsAndWomensHealth), a genome-scale metabolic model of Cellulomonas septica. It holds 11 reactions and 26 genes.
The model file names no subsystems; reactions are grouped by the subsystem or pathway that their identifiers have in BiGG, VMH, KEGG or MetaCyc, so a group may be only a fragment of its pathway.
Gene identifiers with a prefix, such as sct:SCAT_0269, appear to be sequence matches in KEGG and can belong to other species.

reaction | equation | compartment | EC | gene rule | PMID
CAT | 2 H2O2 -> 2 H2O + O2 | cytosol | 1.11.1.21, 1.11.1.6 | sct:SCAT_0269 or rsa:RSal33209_0845 or celh:GXP71_05010 | -
Formyltetrahydrofolate Hydrolase | H2O + 10-Formyltetrahydrofolate <-> Formate + H+ + Tetrahydrofolate | cytosol | 3.5.1.10 | celh:GXP71_10695 | -
Nad+ Oxidoreductase | NAD + Formate -> NADH + CO2 | cytosol | 1.17.1.9, 1.2.1.2 | tsy:THSYN_32915 or aau:AAur_2319 or aak:AA2016_5392 | -
Aminomethyltransferase | NAD + Glycine + Tetrahydrofolate <-> NADH + CO2 + NH3 + 5-10-Methylenetetrahydrofolate | cytosol | 1.4.4.2, 1.8.1.4, 2.1.2.10 | cfi:Celf_3728 or celh:GXP71_15850 or nio:NITINOP_1918 or dru:Desru_3401 or scw:TU94_26040 or sacc:EYD13_11790 or celh:GXP71_07920 or celh:GXP71_15860 or gbc:GbCGDNIH3_1824 or celh:GXP71_15855 or atm:ANT_00050 | -
2-Keto-4-Hydroxyglutaric Aldolase | 4-Hydroxy-2-oxoglutarate <-> Glyoxalate + Pyruvate | cytosol | 4.1.3.16, 4.1.3.42 | celh:GXP71_13675 or ary:ATC04_09815 | -
ICL | D-threo-Isocitric acid <-> Succinate + Glyoxalate | cytosol | 4.1.3.1 | celh:GXP71_01685 | -
Glycolate dehydrogenase (NAD) | NAD + Glycolate <-> NADH + Glyoxalate + H+ | cytosol | 1.1.1.26, 1.1.1.29, 1.1.99.14 | rrs:RoseRS_0216 | -
(2S)-ethylmalonyl-CoA epimerase | Ethylmalonyl-CoA <-> (2R)-ethylmalonyl-CoA | cytosol | 5.1.99.1 | arq:BWQ92_20855 | -
(3R)-3-Hydroxybutanoyl-CoA hydro-lyase | (R)-3-Hydroxybutanoyl-CoA <-> H2O + Crotonyl-CoA | cytosol | 4.2.1.55 | afw:Anae109_2677 | -
Phosphoglycolate Phosphatase, Glyoxysomal | 2-Phosphoglycolate + H2O -> Phosphate + Glycolate | cytosol | 3.1.3.18 | celh:GXP71_04185 | -
Hydroxypyruvate Aldose-Ketose-Isomerase | Hydroxypyruvate <-> Tartronate semialdehyde | cytosol | 5.3.1.22 | rlu:RLEG12_26855 | -

Genes: sct:SCAT_0269, rsa:RSal33209_0845, celh:GXP71_05010, cfi:Celf_3728, celh:GXP71_15850, nio:NITINOP_1918, dru:Desru_3401, scw:TU94_26040, sacc:EYD13_11790, celh:GXP71_07920, celh:GXP71_15860, gbc:GbCGDNIH3_1824, celh:GXP71_15855, atm:ANT_00050, celh:GXP71_10695, celh:GXP71_13675, ary:ATC04_09815, arq:BWQ92_20855, afw:Anae109_2677, celh:GXP71_04185, celh:GXP71_01685, tsy:THSYN_32915, aau:AAur_2319, aak:AA2016_5392, rrs:RoseRS_0216, rlu:RLEG12_26855